ABC transporters - Phoenix dactylifera (date palm)
KEGG pathway pda02010
Organism: Phoenix dactylifera (date palm) (Eukaryotes > Plants > Monocots > Palm family)
Genes are placed on KEGG's reference pathway by orthology. The organism may not use every step.
Class: Environmental Information Processing > Membrane transport

## Genes
  ABCA1 (103707982): ABC transporter A family member 1 [K05643]
  ABCB28 (103711124): ABC transporter B family member 28 [K05657]
  103699278: putative multidrug resistance protein [K05658; EC 7.6.2.2]
  103696952: ABC transporter B family member 9-like isoform X2 [K05658; EC 7.6.2.2]
  103697148: ABC transporter B family member 2-like [K05658; EC 7.6.2.2]
  ABCB19 (103703336): ABC transporter B family member 19 [K05658; EC 7.6.2.2]
  103706998: LOW QUALITY PROTEIN: ABC transporter B family member 1-like [K05658; EC 7.6.2.2]
  103705162: ABC transporter B family member 19-like [K05658; EC 7.6.2.2]
  103717750: ABC transporter B family member 19-like [K05658; EC 7.6.2.2]
  103721359: putative ABC transporter B family member 8 [K05658; EC 7.6.2.2]
  103706210: ABC transporter B family member 13 [K05658; EC 7.6.2.2]
  103710662: ABC transporter B family member 20-like [K05658; EC 7.6.2.2]
  103721797: ABC transporter B family member 11-like [K05658; EC 7.6.2.2]
  103707556: ABC transporter B family member 11-like isoform X2 [K05658; EC 7.6.2.2]
  103714592: ABC transporter B family member 2-like [K05658; EC 7.6.2.2]
  103707665: ABC transporter B family member 9-like [K05658; EC 7.6.2.2]
  103713658: ABC transporter B family member 21-like [K05658; EC 7.6.2.2]
  103714888: ABC transporter B family member 1-like [K05658; EC 7.6.2.2]
  103698004: ABC transporter B family member 4-like [K05658; EC 7.6.2.2]
  103713650: ABC transporter B family member 21-like [K05658; EC 7.6.2.2]
  103697072: LOW QUALITY PROTEIN: putative multidrug resistance protein [K05658; EC 7.6.2.2]
  103711386: ABC transporter B family member 20-like [K05658; EC 7.6.2.2]
  120104858: ABC transporter B family member 21-like [K05658; EC 7.6.2.2]
  120109087: ABC transporter B family member 4-like [K05658; EC 7.6.2.2]
  120111513: ABC transporter B family member 9-like [K05658; EC 7.6.2.2]
  103709706: ABC transporter B family member 25, mitochondrial [K05662]
  103715086: LOW QUALITY PROTEIN: ABC transporter C family member 14-like [K05665; EC 7.6.2.3]
  ABCC8 (103722812): ABC transporter C family member 8 isoform X1 [K05665; EC 7.6.2.3]
  103708769: ABC transporter C family member 3-like isoform X1 [K05666]
  103713508: ABC transporter C family member 10-like [K05666]
  ABCC13 (103717193): ABC transporter C family member 13 isoform X1 [K05674]
  120103695: ABC transporter C family member 13-like isoform X1 [K05674]
  103701335: ABC transporter D family member 1-like [K25819; EC 7.6.2.4]
  103719950: ABC transporter D family member 1-like isoform X1 [K25819; EC 7.6.2.4]
  103722225: LOW QUALITY PROTEIN: ABC transporter G family member 5 [K05681]
  103718564: ABC transporter G family member 14-like [K05681]
  103707342: ABC transporter G family member 22 isoform X1 [K05681]
  103712996: ABC transporter G family member 14-like isoform X2 [K05681]
  ABCG25 (103701308): ABC transporter G family member 25 [K05681]
  103696134: ABC transporter G family member 14-like isoform X1 [K05681]
  103708150: ABC transporter G family member 25-like [K05681]
  103713966: ABC transporter G family member 9-like [K05681]
  120110374: ABC transporter G family member 9-like [K05681]
  103697779: ABC transporter G family member 1-like [K05681]
  103722973: ABC transporter G family member 20-like [K05681]
  120104969: ABC transporter G family member 1-like [K05681]
  103696478: ABC transporter G family member STR2-like [K05681]
  103697782: ABC transporter G family member 6 [K05681]
  103708206: ABC transporter G family member 10 [K05681]
  103710093: ABC transporter G family member 6-like [K05681]
  103710876: ABC transporter G family member 8-like [K05681]
  ABCG23 (103716937): ABC transporter G family member 23 [K05681]
  103717357: ABC transporter G family member STR-like [K05681]
  103721916: ABC transporter G family member 6-like [K05681]
  120104228: ABC transporter G family member STR2-like [K05681]
  120113024: ABC transporter G family member 5-like [K05681]
  ABCG5 (120113027): ABC transporter G family member 5-like [K05681]
  103707987: ABC transporter G family member 15-like [K05681]
  103696749: ABC transporter G family member 11-like [K05681]
  103719279: ABC transporter G family member 11-like [K05681]
  120107182: ABC transporter G family member 1-like [K05681]
  103707953: ABC transporter G family member 1-like [K05681]
  103698342: ABC transporter G family member 1-like isoform X1 [K05681]
  ABCG7 (103722985): ABC transporter G family member 7 [K05681]
  ABCG26 (103712869): ABC transporter G family member 26 [K05681]
  120106082: ABC transporter G family member 1-like [K05681]
  103721783: LOW QUALITY PROTEIN: ABC transporter G family member 41-like [K08711]
  103696677: ABC transporter G family member 45-like isoform X2 [K08711]
  103708414: ABC transporter G family member 42-like [K08711]
  103704020: LOW QUALITY PROTEIN: ABC transporter G family member 51 [K08711]
  ABCG32 (103717446): ABC transporter G family member 31 [K08711]
  103718385: pleiotropic drug resistance protein 2-like [K08711]
  103704182: ABC transporter G family member 39 [K08711]
  103711178: ABC transporter G family member 36-like [K08711]
  103709922: ABC transporter G family member 36-like [K08711]
  103700677: ABC transporter G family member 36-like [K08711]
  120109999: pleiotropic drug resistance protein 3-like isoform X1 [K08711]
  103696113: pleiotropic drug resistance protein TUR2-like isoform X1 [K08711]
  103704782: ABC transporter G family member 45-like [K08711]
  103701011: ABC transporter G family member 51-like [K08711]
  120106932: pleiotropic drug resistance protein TUR2-like isoform X1 [K08711]
